Organism: Brochothrix thermosphacta. Proteins placed by automatic annotation (unreviewed entries).

Member: ribonucleoside-diphosphate reductase (EC 1.17.4.1). Genes: CNY62_10775 (A0A1D2L5W9), CNY62_10780 (A0A291KHW6)
  a 2'-deoxyribonucleoside 5'-diphosphate + [thioredoxin]-disulfide + H2O = a ribonucleoside 5'-diphosphate + [thioredoxin]-dithiol [RHEA:23252]

Pathway: DNA replication (genetic information processing) in Brochothrix thermosphacta.
